MapMan bin: Cell cycle organisation > germline development > gamete fusion > gamete fusion factor (DMP8-9)
Species: Durio zibethinus
Database: MapMan bin assignment (PLAZA 5.0)
Identifier: 13.7.2.2
Parent bin: Cell cycle organisation > germline development > gamete fusion

Genes assigned to this bin (2):
- Duzib147G0631
- Duzib264G1311
